One subsystem of Path2Models BMID000000140930, a genome-scale metabolic model of Volvox carteri f. nagariensis: 17 reactions and 16 genes.
The model assigns no subsystems; reactions are grouped by the KEGG pathway of their KEGG reaction, so a group may be only a fragment of its pathway. Arrows are two-way because the pipeline did not curate directions.

1. 5,6-Dihydrouracil:NADP+ oxidoreductase, EC 1.3.1.1, 1.3.1.2
   H(+) + uracil + NADPH ⇌ NADP(+) + 5,6-dihydrouracil  (intracellular)
   Genes: VOLCADRAFT_80405

2. 5,6-Dihydrouracil amidohydrolase, EC 3.5.2.2
   H2O + 5,6-dihydrouracil ⇌ H(+) + N-carbamoyl-beta-alaninate  (intracellular)
   Genes: VOLCADRAFT_60577

3. N-Carbamoyl-beta-alanine amidohydrolase, EC 3.5.1.6
   2 H(+) + H2O + N-carbamoyl-beta-alaninate ⇌ CO(2) + beta-alanine zwitterion + NH4(+)  (intracellular)
   Genes: VOLCADRAFT_66898

4. (R)-Pantoate:beta-alanine ligase (AMP-forming), EC 6.3.2.1
   H(+) + diphosphate(3-) + AMP + (R)-pantothenate ⇌ beta-alanine zwitterion + ATP + (R)-pantoate  (intracellular)
   Genes: VOLCADRAFT_89713

5. Pantothenate amidohydrolase, EC 3.5.1.22
   H2O + (R)-pantothenate ⇌ beta-alanine zwitterion + (R)-pantoate  (intracellular)
   Genes: VOLCADRAFT_89713

6. pyruvate:pyruvate acetaldehydetransferase (decarboxylating), EC 2.2.1.6, 4.1.3.18
   H(+) + 2 pyruvate ⇌ CO(2) + 2-acetyllactate  (intracellular)
   Genes: VOLCADRAFT_73117 or VOLCADRAFT_73781

7. 2,3-Dihydroxy-3-methylbutanoate:NADP+ oxidoreductase (isomerizing), EC 1.1.1.86
   H(+) + 2-acetyllactate + NADPH ⇌ NADP(+) + 2,3-dihydroxy-3-methylbutanoate  (intracellular)
   Genes: VOLCADRAFT_74529

8. 2,3-Dihydroxy-3-methylbutanoate hydro-lyase, EC 4.2.1.9
   2,3-dihydroxy-3-methylbutanoate ⇌ H2O + 3-methyl-2-oxobutanoate  (intracellular)
   Genes: VOLCADRAFT_77661

9. L-Valine:2-oxoglutarate aminotransferase, EC 2.6.1.42, 2.6.1.6
   3-methyl-2-oxobutanoate + L-glutamate ⇌ L-valine zwitterion + 2-oxoglutarate  (intracellular)
   Genes: bca3 [VOLCADRAFT_102054] or bca1 [VOLCADRAFT_43047] or VOLCADRAFT_73975 or bca2 [VOLCADRAFT_81943]

10. N-[(R)-4'-Phosphopantothenoyl]-L-cysteine carboxy-lyase, EC 4.1.1.36
   H(+) + N-[(R)-4-phosphonatopantothenoyl]-L-cysteinate ⇌ CO(2) + D-pantetheine 4'-phosphate  (intracellular)
   Genes: VOLCADRAFT_63556

11. ATP:pantothenate 4'-phosphotransferase, EC 2.7.1.33, 2.7.1.34
   H(+) + D-pantetheine 4'-phosphate + ADP ⇌ pantetheine + ATP  (intracellular)
   Genes: VOLCADRAFT_61514

12. ATP:pantetheine-4'-phosphate adenylyltransferase, EC 2.7.7.3
   H(+) + ATP + D-pantetheine 4'-phosphate ⇌ diphosphate(3-) + 3'-dephospho-CoA(2-)  (intracellular)
   Genes: VOLCADRAFT_59807

13. ATP:dephospho-CoA 3'-phosphotransferase, EC 2.7.1.24
   H(+) + CoA + ADP ⇌ ATP + 3'-dephospho-CoA(2-)  (intracellular)
   Genes: VOLCADRAFT_55149

14. Dephospho-CoA nucleotidohydrolase, EC 3.6.1.9
   H2O + 3'-dephospho-CoA(2-) ⇌ 2 H(+) + AMP + D-pantetheine 4'-phosphate  (intracellular)
   Genes: VOLCADRAFT_59807

15. 5,6-Dihydrouracil:NAD+ oxidoreductase, EC 1.3.1.1
   H(+) + NADH(2-) + uracil ⇌ 5,6-dihydrouracil + NAD(+)  (intracellular)
   Genes: VOLCADRAFT_80405

16. ATP:pantothenate 4'-phosphotransferase, EC 2.7.1.33
   H(+) + N-[(R)-4-phosphonatopantothenoyl]-L-cysteinate + ADP ⇌ ATP + N-[(R)-pantothenoyl]-L-cysteinate  (intracellular)
   Genes: VOLCADRAFT_61514

17. ATP:pantothenate 4'-phosphotransferase, EC 2.7.1.33
   H(+) + (R)-4'-phosphopantothenate + ADP ⇌ ATP + (R)-pantothenate  (intracellular)
   Genes: VOLCADRAFT_61514

Genes: VOLCADRAFT_80405, VOLCADRAFT_60577, VOLCADRAFT_66898, bca3, bca1, VOLCADRAFT_73975, bca2, VOLCADRAFT_77661, VOLCADRAFT_73117, VOLCADRAFT_73781, VOLCADRAFT_89713, VOLCADRAFT_55149, VOLCADRAFT_61514, VOLCADRAFT_63556, VOLCADRAFT_74529, VOLCADRAFT_59807

Subsystem: Pantothenate and CoA biosynthesis